A KEGG organism pathway
Organism: Pseudonocardia sp. EC080619-01 (Prokaryotes > Bacteria > Actinomycetota > Pseudonocardia)
Projected from a reference pathway through KEGG orthologs, so not all of it need apply to this organism.

Reactions:
* L-Tyrosine => L-Tyrosyl-tRNA(Tyr). ATP + L-Tyrosine + tRNA(Tyr) <=> AMP + Diphosphate + L-Tyrosyl-tRNA(Tyr) (R02918, EC 6.1.1.1). Catalysed by tyrosyl-tRNA synthetase: AD017_01050.
* L-Alanine => L-Alanyl-tRNA. ATP + L-Alanine + tRNA(Ala) <=> AMP + Diphosphate + L-Alanyl-tRNA (R03038, EC 6.1.1.7). Catalysed by alanyl-tRNA synthetase: AD017_24535.
* L-Arginine => L-Arginyl-tRNA(Arg). ATP + L-Arginine + tRNA(Arg) <=> AMP + Diphosphate + L-Arginyl-tRNA(Arg) (R03646, EC 6.1.1.19). Catalysed by arginyl-tRNA synthetase: AD017_18670.
* L-Asparaginyl-tRNA(Asn) => L-Aspartyl-tRNA(Asn). L-Asparaginyl-tRNA(Asn) + L-Glutamate + Orthophosphate + ADP <=> L-Aspartyl-tRNA(Asn) + L-Glutamine + ATP + H2O (R04212, EC 6.3.5.6). Catalysed by aspartyl-tRNA(Asn)/glutamyl-tRNA(Gln) amidotransferase subunit A: AD017_04040, AD017_08865, AD017_19375, AD017_26985; aspartyl-tRNA(Asn)/glutamyl-tRNA(Gln) amidotransferase subunit B: AD017_19380; aspartyl-tRNA(Asn)/glutamyl-tRNA(Gln) amidotransferase subunit C: AD017_19370.
* L-Cysteine => L-Cysteinyl-tRNA(Cys). ATP + L-Cysteine + tRNA(Cys) <=> AMP + Diphosphate + L-Cysteinyl-tRNA(Cys) (R03650, EC 6.1.1.16). Catalysed by cysteinyl-tRNA synthetase: AD017_15080.
* Glutaminyl-tRNA => L-Glutamyl-tRNA(Gln). Glutaminyl-tRNA + L-Glutamate + Orthophosphate + ADP <=> L-Glutamyl-tRNA(Gln) + L-Glutamine + ATP + H2O (R03905, EC 6.3.5.7). Catalysed by aspartyl-tRNA(Asn)/glutamyl-tRNA(Gln) amidotransferase subunit A: AD017_04040, AD017_08865, AD017_19375, AD017_26985; aspartyl-tRNA(Asn)/glutamyl-tRNA(Gln) amidotransferase subunit B: AD017_19380; aspartyl-tRNA(Asn)/glutamyl-tRNA(Gln) amidotransferase subunit C: AD017_19370.
* Glycine => Glycyl-tRNA(Gly). ATP + Glycine + tRNA(Gly) <=> AMP + Diphosphate + Glycyl-tRNA(Gly) (R03654, EC 6.1.1.14). Catalysed by glycyl-tRNA synthetase: AD017_21660.
* L-Histidine => L-Histidyl-tRNA(His). ATP + L-Histidine + tRNA(His) <=> AMP + Diphosphate + L-Histidyl-tRNA(His) (R03655, EC 6.1.1.21). Catalysed by histidyl-tRNA synthetase: AD017_24455.
* L-Isoleucine => L-Isoleucyl-tRNA(Ile). ATP + L-Isoleucine + tRNA(Ile) <=> AMP + Diphosphate + L-Isoleucyl-tRNA(Ile) (R03656, EC 6.1.1.5). Catalysed by isoleucyl-tRNA synthetase: ileS (AD017_02740).
* L-Leucine => L-Leucyl-tRNA. ATP + L-Leucine + tRNA(Leu) <=> AMP + Diphosphate + L-Leucyl-tRNA (R03657, EC 6.1.1.4). Catalysed by leucyl-tRNA synthetase: AD017_13495.
* L-Lysine => L-Lysyl-tRNA. ATP + L-Lysine + tRNA(Lys) <=> AMP + Diphosphate + L-Lysyl-tRNA (R03658, EC 6.1.1.6). Catalysed by lysyl-tRNA synthetase, class II: AD017_14975, AD017_18640.
* L-Methionine => L-Methionyl-tRNA. ATP + L-Methionine + tRNA(Met) <=> AMP + Diphosphate + L-Methionyl-tRNA (R03659, EC 6.1.1.10). Catalysed by methionyl-tRNA synthetase: AD017_09820.
* L-Methionyl-tRNA + 10-Formyltetrahydrofolate <=> Tetrahydrofolate + N-Formylmethionyl-tRNA (R03940, EC 2.1.2.9). Catalysed by methionyl-tRNA formyltransferase: AD017_24710.
* L-Phenylalanine => L-Phenylalanyl-tRNA(Phe). ATP + L-Phenylalanine + tRNA(Phe) <=> AMP + Diphosphate + L-Phenylalanyl-tRNA(Phe) (R03660, EC 6.1.1.20). Catalysed by phenylalanyl-tRNA synthetase alpha chain: AD017_01110; phenylalanyl-tRNA synthetase beta chain: AD017_01105.
* L-Proline => L-Prolyl-tRNA(Pro). ATP + L-Proline + tRNA(Pro) <=> AMP + Diphosphate + L-Prolyl-tRNA(Pro) (R03661, EC 6.1.1.15). Catalysed by prolyl-tRNA synthetase: AD017_05515.
* L-Serine => L-Seryl-tRNA(Ser). ATP + L-Serine + tRNA(Ser) <=> AMP + Diphosphate + L-Seryl-tRNA(Ser) (R03662, EC 6.1.1.11). Catalysed by seryl-tRNA synthetase: AD017_08585.
* L-Threonine => L-Threonyl-tRNA(Thr). ATP + L-Threonine + tRNA(Thr) <=> AMP + Diphosphate + L-Threonyl-tRNA(Thr) (R03663, EC 6.1.1.3). Catalysed by threonyl-tRNA synthetase: thrS (AD017_24240).
* L-Tryptophan => L-Tryptophanyl-tRNA(Trp). ATP + L-Tryptophan + tRNA(Trp) <=> AMP + Diphosphate + L-Tryptophanyl-tRNA(Trp) (R03664, EC 6.1.1.2). Catalysed by tryptophanyl-tRNA synthetase: AD017_17790.
* L-Valine => L-Valyl-tRNA(Val). ATP + L-Valine + tRNA(Val) <=> AMP + Diphosphate + L-Valyl-tRNA(Val) (R03665, EC 6.1.1.9). Catalysed by valyl-tRNA synthetase: AD017_20975.
* L-Aspartate => L-Aspartyl-tRNA(Asp). tRNA(Asp) + L-Aspartate + ATP <=> L-Aspartyl-tRNA(Asp) + Diphosphate + AMP (R05577, EC 6.1.1.12). Catalysed by aspartyl-tRNA synthetase: AD017_24480.
* L-Glutamate => L-Glutamyl-tRNA(Glu). tRNA(Glu) + L-Glutamate + ATP <=> L-Glutamyl-tRNA(Glu) + Diphosphate + AMP (R05578, EC 6.1.1.17). Catalysed by glutamyl-tRNA synthetase: AD017_19490.
* L-Serine => L-Seryl-tRNA(Sec). ATP + L-Serine + tRNA(Sec) <=> AMP + Diphosphate + L-Seryl-tRNA(Sec) (R08218, EC 6.1.1.11). Catalysed by seryl-tRNA synthetase: AD017_08585.
* L-Seryl-tRNA(Sec) => L-Selenocysteinyl-tRNA(Sec). L-Seryl-tRNA(Sec) + Selenophosphoric acid <=> L-Selenocysteinyl-tRNA(Sec) + Orthophosphate (R08219, EC 2.9.1.1). Catalysed by L-seryl-tRNA(Ser) seleniumtransferase: AD017_07115.

Other genes on the map:
* AD017_08260: tRNA-Ala [K14218]
* AD017_09880: tRNA-Ala [K14218]
* AD017_13330: tRNA-Ala [K14218]
* AD017_06225: tRNA-Arg [K14219]
* AD017_10015: tRNA-Arg [K14219]
* AD017_12395: tRNA-Arg [K14219]
* AD017_18655: tRNA-Arg [K14219]
* AD017_21725: tRNA-Asn [K14220]
* AD017_10720: tRNA-Asp [K14221]
* AD017_23025: tRNA-Cys [K14222]
* AD017_23040: tRNA-Cys [K14222]
* AD017_09725: tRNA-Gln [K14223]
* AD017_19495: tRNA-Gln [K14223]
* AD017_10725: tRNA-Glu [K14224]
* AD017_19500: tRNA-Glu [K14224]
* AD017_13995: tRNA-Gly [K14225]
* AD017_20275: tRNA-Gly [K14225]
* AD017_23000: tRNA-Gly [K14225]
* AD017_23030: tRNA-Gly [K14225]
* AD017_23045: tRNA-Gly [K14225]
* AD017_06525: tRNA-His [K14226]
* AD017_13335: tRNA-Ile [K14227]
* AD017_01355: tRNA-Leu [K14228]
* AD017_06720: tRNA-Leu [K14228]
* AD017_07175: tRNA-Leu [K14228]
* AD017_09565: tRNA-Leu [K14228]
* AD017_13055: tRNA-Leu [K14228]
* AD017_06530: tRNA-Lys [K14229]
* AD017_06535: tRNA-Lys [K14229]
* AD017_11100: tRNA-Lys [K14229]
* AD017_03805: tRNA-Met [K14230]
* AD017_08425: tRNA-Met [K14230]
* AD017_16995: tRNA-Met [K14230]
* AD017_10715: tRNA-Phe [K14231]
* AD017_00895: tRNA-Pro [K14232]
* AD017_11500: tRNA-Pro [K14232]
* AD017_20230: tRNA-Pro [K14232]
* AD017_11730: tRNA-Ser [K14233]
* AD017_11790: tRNA-Ser [K14233]
* AD017_12400: tRNA-Ser [K14233]
* AD017_12495: tRNA-Ser [K14233]
* AD017_14370: tRNA-Thr [K14234]
* AD017_15135: tRNA-Thr [K14234]
* AD017_16990: tRNA-Thr [K14234]
* AD017_17015: tRNA-Trp [K14235]
* AD017_16850: tRNA-Tyr [K14236]
* AD017_04930: tRNA-Val [K14237]
* AD017_23020: tRNA-Val [K14237]
* AD017_23035: tRNA-Val [K14237]
* AD017_23070: tRNA-Val [K14237]
* AD017_07090: tRNA-Sec [K14238]

The pathway described above: Aminoacyl-tRNA biosynthesis - Pseudonocardia sp. EC080619-01
KEGG pathway pecq00970
Class: Genetic Information Processing > Translation
